UDP-alpha-D-glucuronate biosynthesis in Glacieibacterium arshaanense

Class: Nucleotide-sugar biosynthesis. Proteins placed by automatic annotation (unreviewed entries).

Sub-pathway: UDP-alpha-D-glucuronate from UDP-alpha-D-glucose
Step 1 of 1: UDP-glucose 6-dehydrogenase (EC 1.1.1.22). Genes: EUV02_14510 (A0A4Y9EM92)
  UDP-alpha-D-glucose + 2 NAD(+) + H2O = UDP-alpha-D-glucuronate + 2 NADH + 3 H(+) [RHEA:23596]
